# Biosynthesis of ansamycins - Frankia alni
KEGG pathway fal01051
Organism: Frankia alni (Prokaryotes > Bacteria > Actinomycetota > Frankia)
Projected from a reference pathway through KEGG orthologs, so not all of it need apply to this organism.
Class: Metabolism > Metabolism of terpenoids and polyketides

## Reactions
* UDP-glucose => UDP-3-ketoglucose. UDP-glucose + NAD+ <=> UDP-3-ketoglucose + NADH + H+ (R06594, EC 1.1.1.-). Catalysed by oxidoreductase: FRAAL0915.
* UDP-3-ketoglucose => UDP-kanosamine. UDP-3-ketoglucose + L-Glutamate <=> UDP-kanosamine + 2-Oxoglutarate (R06586, EC 2.6.1.-). Catalysed by 3-amino-5-hydroxybenzoate synthase: gdnA (FRAAL0914).
* UDP-kanosamine <=> Kanosamine (R06587). Catalysed by AHBA synthesis associated protein: FRAAL0916.
* Kanosamine => Kanosamine 6-phosphate. ATP + Kanosamine <=> ADP + Kanosamine 6-phosphate (R06588, EC 2.7.1.179). Catalysed by kanosamine 6-kinase: FRAAL0917.
* Aminofructose 6-phosphate => Iminoerythrose 4-phosphate. Aminofructose 6-phosphate + D-Ribose 5-phosphate <=> Iminoerythrose 4-phosphate + Sedoheptulose 7-phosphate (R06590, EC 2.2.1.1). Catalysed by transketolase: tktB (FRAAL2021).
* AminoDAHP => AminoDHQ. AminoDAHP <=> AminoDHQ + Orthophosphate (R06592). Catalysed by 5-deoxy-5-amino-3-dehydroquinate synthase: aroB (FRAAL0919).
* AminoDHQ => 5-Amino-5-deoxy-3-dehydroshikimate. AminoDHQ <=> 5-Amino-5-deoxy-3-dehydroshikimate + H2O (R06593). Catalysed by 5-deoxy-5-amino-3-dehydroquinate dehydratase: aroD (FRAAL0912).
* 5-Amino-5-deoxy-3-dehydroshikimate => 3-Amino-5-hydroxybenzoate. 5-Amino-5-deoxy-3-dehydroshikimate <=> 3-Amino-5-hydroxybenzoate + H2O (R06595, EC 4.2.1.144). Catalysed by 3-amino-5-hydroxybenzoate synthase: gdnA.
